Terpenoid biosynthesis in Lepidopterella palustris CBS 459.81

Class: Secondary metabolite biosynthesis. Proteins placed by automatic annotation (unreviewed entries).

Member: 4-hydroxybenzoate polyprenyltransferase (EC 2.5.1.39). Genes: K432DRAFT_384699 (A0A8E2E510)
  an all-trans-polyprenyl diphosphate + 4-hydroxybenzoate = a 4-hydroxy-3-(all-trans-polyprenyl)benzoate + diphosphate [RHEA:44504]
